MapMan bin: Phytohormone action > gibberellin > modification and degradation > SAM-dependent carboxyl methyltransferase (GAMT)
Species: Lactuca sativa
Database: MapMan bin assignment (PLAZA 5.0)
Identifier: 11.6.3.2
Parent bin: Phytohormone action > gibberellin > modification and degradation

Genes assigned to this bin (1):
- Lsat_1_v5_gn_0_36880
